Pantothenate/CoA biosynthesis in Azospira oryzae PS

Genome GCF_000236665.1 (Betaproteobacteria); 6 of 13 orthologous groups present.

- PanB, Ketopantoate hydroxymethyltransferase (COG0413; EC 2.1.2.11): DSUI_RS07175 (WP_014236567.1, 270 aa)
  (6R)-5,10-methylene-5,6,7,8-tetrahydrofolate + 3-methyl-2-oxobutanoate + H2O = 2-dehydropantoate + (6S)-5,6,7,8-tetrahydrofolate
- PanD, Aspartate 1-decarboxylase (COG0853; EC 4.1.1.11): DSUI_RS07165 (WP_268907599.1, 122 aa)
  L-aspartate + H(+) = beta-alanine + CO2
- PanC, Pantothenate synthetase (pantoate--beta-alanine ligase, AMP-forming) (COG0414; EC 6.3.2.1): DSUI_RS07170 (WP_014236566.1, 274 aa)
  (R)-pantoate + beta-alanine + ATP = (R)-pantothenate + AMP + diphosphate + H(+)
- CoaBC, Phosphopantothenoylcysteine synthetase (COG0452; EC 4.1.1.36;EC 6.3.2.5): DSUI_RS07490 (WP_014236626.1, 394 aa)
  N-[(R)-4-phosphopantothenoyl]-L-cysteine + H(+) = (R)-4'-phosphopantetheine + CO2; (R)-4'-phosphopantothenate + L-cysteine + CTP = N-[(R)-4-phosphopantothenoyl]-L-cysteine + CMP + diphosphate + H(+)
- CoaD, Phosphopantetheine adenylyltransferase (COG0669; EC 2.7.7.3): DSUI_RS04965 (WP_130459921.1, 164 aa)
  (R)-4'-phosphopantetheine + ATP + H(+) = 3'-dephospho-CoA + diphosphate
- CoaE, Dephospho-CoA kinase (COG0237; EC 2.7.1.24): DSUI_RS05105 (WP_014236159.1, 205 aa)
  3'-dephospho-CoA + ATP = ADP + CoA + H(+)
Not found in this genome: PanE (COG1893), GadA (COG0076), aPPS (COG1701), CoaA (COG1072), PanK (COG5146), PoK (COG1829), CAB4 (COG1019)
